Organism: Peribacillus glennii. Proteins placed by automatic annotation (unreviewed entries).

Sub-pathway: L-ornithine and urea from L-arginine
Step 1 of 1: arginase (EC 3.5.3.1). Genes: rocF (D0466_19525, A0A372L838)
  L-arginine + H2O = urea + L-ornithine [RHEA:20569]

Pathway: urea cycle (nitrogen metabolism) in Peribacillus glennii.
